Retinol metabolism - Temnothorax americanus
KEGG pathway tame00830
Organism: Temnothorax americanus (Eukaryotes > Animals > Insects > Hymenoptera)
Genes are placed on KEGG's reference pathway by orthology. The organism may not use every step.
Only part of this genome's gene assignments is listed here.
Class: Metabolism > Metabolism of cofactors and vitamins

Reactions:
11-cis-Retinol => 11-cis-Retinyl palmitate. Palmitoyl-CoA + 11-cis-Retinol <=> CoA + 11-cis-Retinyl palmitate (R08381, EC 2.3.1.76). Catalysed by diacylglycerol O-acyltransferase 1: Mdy (143902742).
9-cis-Retinol <=> 9-cis-Retinal. 9-cis-Retinol + NADP+ <=> 9-cis-Retinal + NADPH + H+ (R08383, EC 1.1.1.-). Catalysed by dehydrogenase/reductase SDR family member 4: Dhrs4 (143907032).
Retinol <=> Retinal. Retinol + NAD+ <=> Retinal + NADH + H+ (R02124, EC 1.1.1.1). Catalysed by S-(hydroxymethyl)glutathione dehydrogenase / alcohol dehydrogenase: Fdh (143900113).
Retinol => Retinyl ester. Acyl-CoA + Retinol <=> CoA + Retinyl ester (R02366, EC 2.3.1.76). Catalysed by diacylglycerol O-acyltransferase 1: Mdy.
Retinol <=> Retinyl palmitate. Palmitoyl-CoA + Retinol <=> CoA + Retinyl palmitate (R02367, EC 2.3.1.76). Catalysed by diacylglycerol O-acyltransferase 1: Mdy.
Retinol <=> Retinal. Retinol + NADP+ <=> Retinal + NADPH + H+ (R08379, EC 1.1.1.300, 1.1.1.-). Catalysed by dehydrogenase/reductase SDR family member 4: Dhrs4.
